UDP-N-acetyl-alpha-D-glucosamine biosynthesis in Candidatus Campylobacter infans

Class: Nucleotide-sugar biosynthesis. Proteins placed by automatic annotation (unreviewed entries).

Sub-pathway: UDP-N-acetyl-alpha-D-glucosamine from N-acetyl-alpha-D-glucosamine 1-phosphate
Step 1 of 1: UDP-N-acetylglucosamine diphosphorylase (EC 2.7.7.23); glucosamine-1-phosphate N-acetyltransferase (EC 2.3.1.157). Genes: glmU (CINF_0961, A0A7H9CH96)
  N-acetyl-alpha-D-glucosamine 1-phosphate + UTP + H(+) = UDP-N-acetyl-alpha-D-glucosamine + diphosphate [RHEA:13509]
  alpha-D-glucosamine 1-phosphate + acetyl-CoA = N-acetyl-alpha-D-glucosamine 1-phosphate + CoA + H(+) [RHEA:13725]
